Organism: Buttiauxella izardii. Proteins placed by automatic annotation (unreviewed entries).

Sub-pathway: AMP from IMP
Step 1 of 2: adenylosuccinate synthase (EC 6.3.4.4). Genes: purA (D6029_21250, A0A3A5JSA4)
  IMP + L-aspartate + GTP = N(6)-(1,2-dicarboxyethyl)-AMP + GDP + phosphate + 2 H(+) [RHEA:15753]
Step 2 of 2: adenylosuccinate lyase (EC 4.3.2.2). Genes: D6029_03550 (A0A3A5JX67)
  N(6)-(1,2-dicarboxyethyl)-AMP = fumarate + AMP [RHEA:16853]
  (2S)-2-[5-amino-1-(5-phospho-beta-D-ribosyl)imidazole-4-carboxamido]succinate = 5-amino-1-(5-phospho-beta-D-ribosyl)imidazole-4-carboxamide + fumarate [RHEA:23920]

Pathway: AMP biosynthesis via de novo pathway (purine metabolism) in Buttiauxella izardii.
